Pathway: Tyrosine metabolism - Sinorhizobium medicae
KEGG pathway smd00350
Organism: Sinorhizobium medicae (Prokaryotes > Bacteria > Alphaproteobacteria > Sinorhizobium)
Projected from a reference pathway through KEGG orthologs, so not all of it need apply to this organism.
Class: Metabolism > Amino acid metabolism

## Tyrosine degradation, tyrosine => homogentisate (module M00044, complete in this genome)
1. L-Tyrosine <=> 3-(4-Hydroxyphenyl)pyruvate. L-Tyrosine + 2-Oxoglutarate <=> 3-(4-Hydroxyphenyl)pyruvate + L-Glutamate (R00734, EC 2.6.1.1, 2.6.1.57, 2.6.1.9). Catalysed by aspartate aminotransferase: Smed_2233, Smed_3160; histidinol-phosphate aminotransferase: Smed_3123, Smed_0665, Smed_2550, Smed_6316; aromatic-amino-acid transaminase: Smed_3509.
2. 3-(4-Hydroxyphenyl)pyruvate => Homogentisate. 3-(4-Hydroxyphenyl)pyruvate + Oxygen <=> Homogentisate + CO2 (R02521, EC 1.13.11.27). Catalysed by 4-hydroxyphenylpyruvate dioxygenase: Smed_2836.
3. Homogentisate => 4-Maleylacetoacetate. Homogentisate + Oxygen <=> 4-Maleylacetoacetate (R02519, EC 1.13.11.5). Catalysed by homogentisate 1,2-dioxygenase: Smed_2833.
4. 4-Maleylacetoacetate <=> 4-Fumarylacetoacetate (R03181, EC 5.2.1.2). Catalysed by maleylacetoacetate isomerase: Smed_2831.
5. 4-Fumarylacetoacetate => Acetoacetate + Fumarate. Acetoacetate + Fumarate <=> 4-Fumarylacetoacetate + H2O (R01364, EC 3.7.1.2). Catalysed by fumarylacetoacetate (FAA) hydrolase: Smed_2832.

## Further reactions
* L-Tyrosine => 3,4-Dihydroxy-L-phenylalanine. L-Tyrosine + Oxygen <=> 3,4-Dihydroxy-L-phenylalanine + H2O (R00731, EC 1.14.18.1). Catalysed by tyrosinase: Smed_6129, Smed_6429.
* 5,6-Dihydroxyindole => Indole-5,6-quinone. 2 5,6-Dihydroxyindole + Oxygen <=> 2 Indole-5,6-quinone + 2 H2O (R04884, EC 1.14.18.1). Catalysed by tyrosinase: Smed_6129, Smed_6429.
* 3-Fumarylpyruvate => Pyruvate + Fumarate. 3-Fumarylpyruvate + H2O <=> Fumarate + Pyruvate (R01085, EC 3.7.1.20). Catalysed by fumarylpyruvate hydrolase: Smed_1692.
* L-Tyrosine => Dopaquinone. 3,4-Dihydroxy-L-phenylalanine + L-Tyrosine + Oxygen <=> Dopaquinone + 3,4-Dihydroxy-L-phenylalanine + H2O (R02078, EC 1.14.18.1). Catalysed by tyrosinase: Smed_6129, Smed_6429.
* 2,4-Dihydroxyhept-2-enedioate => Succinate semialdehyde. Succinate semialdehyde + Pyruvate <=> 2,4-Dihydroxyhept-2-enedioate (R01647, EC 4.1.2.52). Catalysed by 4-hydroxy-2-oxoheptanedioate aldolase: Smed_3223.
* Succinate semialdehyde => Succinate. Succinate semialdehyde + NAD+ + H2O <=> Succinate + NADH + H+ (R00713, EC 1.2.1.16). Catalysed by succinate-semialdehyde dehydrogenase / glutarate-semialdehyde dehydrogenase: Smed_3739, Smed_4676, Smed_5600, Smed_5259, Smed_6245, Smed_3222.
* Succinate semialdehyde => Succinate. Succinate semialdehyde + NADP+ + H2O <=> Succinate + NADPH + H+ (R00714, EC 1.2.1.16, 1.2.1.79). Catalysed by succinate-semialdehyde dehydrogenase / glutarate-semialdehyde dehydrogenase: Smed_3739, Smed_4676, Smed_5600, Smed_5259, Smed_6245, Smed_3222.
* 3,4-Dihydroxyphenylethyleneglycol <=> 3,4-Dihydroxymandelaldehyde. 3,4-Dihydroxyphenylethyleneglycol + NAD+ <=> 3,4-Dihydroxymandelaldehyde + NADH + H+ (R04880, EC 1.1.1.1). Catalysed by alcohol dehydrogenase: Smed_2128, Smed_2747, Smed_0584; S-(hydroxymethyl)glutathione dehydrogenase / alcohol dehydrogenase: Smed_3946, Smed_1024; alcohol dehydrogenase, propanol-preferring: Smed_2996.

## Modules complete in this genome
* Tyrosine degradation, tyrosine => homogentisate (M00044)
